Organism: Brassica oleracea var. oleracea
Source: Boleracea_oleraceaCyc enzyme list, placed on PMN pathways by enzyme name (computationally predicted pathway/genome database)

Reaction steps:
1. coenzyme A + acetate + ATP <=> acetyl-CoA + diphosphate + AMP (EC 6.2.1.1)
   enzyme: acetyl-CoA synthetase (AMP-forming), encoded by Bo7g097970, Bo5g123600, Bo00751s060, Bo00751s020, Bo4g147030

Genes (5): Bo7g097970, Bo5g123600, Bo00751s060, Bo00751s020, Bo4g147030

Pathway name: acetate conversion to acetyl-CoA

Identifier: PWY0-1313
Synonyms: acetic acid conversion to acetyl-CoA
Pathway class: Carboxylic Acid Degradation
Evidence in the reference record: experimental

Summary (from the reference record of this pathway):
This pathway is widely spread, and is found in archaea, bacteria and eukarya.

When halophilic archaebacteria grow on glucose they form acetate which is excreted into the medium. This conversion is catalyzed by the enzyme acetate-CoA ligase (ADP-forming) (see acetate formation from acetyl-CoA II). In stationary phase the cells consume the excreted acetate, in a pathway that involves its conversion back to acetyl-CoA. This reverse reaction is not catalyzed by acetate-CoA ligase (ADP-forming), but by acetyl-CoA synthetase (AMP-forming) [PMID 11409546].

In yeasts, respiratory dissimilation of pyruvate is initiated by its conversion into acetyl-CoA, which occurs either a direct reaction catalyzed by the mitochondrial pyruvate dehydrogenase complex, or via an indirect route, involving pyruvate decarboxylase, acetaldehyde dehydrogenase and acetyl-coenzyme A synthetase [PMID 13522696, 8012582].

Acetate plays multiple roles in the metabolism of Escherichia coli K-12. In the absence of other substrates acetate can serve as a total source of carbon and energy. The acs pathway (named after the acs gene, which encodes acetyl-CoA synthetase (AMP-forming) in this organism) is an inducible pathway that plays a major role in the aerobic utilization of acetate. Mutant strains blocked in the acs pathway grow poorly on acetate. Mutants blocked in both pathways are unable to grow on acetate. Because it is a high-affinity system, the acs pathway is the major scavenger of acetate when extracellular concentrations of it are low. It also enables Escherichia coli to utilize propanoate. Reviewed in Clark, D.P. and John E. Cronan. EcoSal module 3.4.4 [ECOSAL].
